One subsystem of EMBL GEMs Novosphingobium lindaniclasticum LE124, a genome-scale metabolic model of Novosphingobium lindaniclasticum LE124: 13 reactions and 19 genes.
The model file names no subsystems; reactions are grouped by the subsystem or pathway that their identifiers have in BiGG, VMH, KEGG or MetaCyc, so a group may be only a fragment of its pathway.

reaction | equation | compartment | EC | gene rule | PMID
Aspartate kinase | L-Aspartate + ATP <-> 4-Phospho-L-aspartate + ADP | cytosol | 2.7.2.4 | WP_021233555.1 | -
Aspartate-semialdehyde dehydrogenase | L-Aspartate 4-semialdehyde + NADP+ + Phosphate <-> 4-Phospho-L-aspartate + H+ + NADPH | cytosol | 1.2.1.11 | WP_021232959.1 | -
L-allo-threonine dehydrogenase | L-Allo-threonine + NADP+ <-> L-2-Amino-3-oxobutanoate + H+ + NADPH | cytosol | 1.1.1.381 | WP_020820517.1 or WP_021232716.1 | -
Homoserine dehydrogenase (NADPH) | L-Homoserine + NADP+ <-> L-Aspartate 4-semialdehyde + H+ + NADPH | cytosol | 1.1.1.3 | WP_021232729.1 | -
Dihydrodipicolinate synthase | L-Aspartate 4-semialdehyde + Pyruvate -> 2,3-Dihydrodipicolinate + H+ + 2 H2O | cytosol | - | WP_021233186.1 or WP_021234185.1 | -
Dihydrodipicolinate reductase (NADPH) | 2,3-Dihydrodipicolinate + H+ + NADPH -> NADP+ + 2,3,4,5-Tetrahydrodipicolinate | cytosol | 1.3.1.26 | WP_031341839.1 | -
Tetrahydrodipicolinate succinylase | H2O + Succinyl-CoA + 2,3,4,5-Tetrahydrodipicolinate -> CoA + N-Succinyl-2-L-amino-6-oxoheptanedioate | cytosol | 2.3.1.117 | WP_021233122.1 | -
Succinyldiaminopimelate transaminase | 2-Oxoglutarate + N-Succinyl-LL-2,6-diaminoheptanedioate <-> L-Glutamate + N-Succinyl-2-L-amino-6-oxoheptanedioate | cytosol | 2.6.1.17 | WP_021232710.1 or WP_021233648.1 or WP_021235122.1 | -
Homoserine kinase | ATP + L-Homoserine -> ADP + H+ + O-Phospho-L-homoserine | cytosol | 2.7.1.39 | WP_021236330.1 | -
Threonine synthase | H2O + O-Phospho-L-homoserine -> Phosphate + L-Threonine | cytosol | 4.2.3.1 | WP_021233971.1 | -
Succinyl-diaminopimelate desuccinylase | H2O + N-Succinyl-LL-2,6-diaminoheptanedioate -> LL-2,6-Diaminoheptanedioate + Succinate | cytosol | 3.5.1.18 | WP_031341837.1 | -
Diaminopimelate epimerase | LL-2,6-Diaminoheptanedioate <-> Meso-2,6-Diaminoheptanedioate | cytosol | 5.1.1.7 | WP_021235617.1 | -
Diaminopimelate decarboxylase | Meso-2,6-Diaminoheptanedioate + H+ -> CO2 + L-Lysine | cytosol | 4.1.1.20 | WP_021233990.1 or WP_021234222.1 or WP_021235795.1 | -

Subsystem: Threonine and Lysine Metabolism